Pathway: Phenylalanine metabolism - Campylobacter rectus
KEGG pathway crx00360
Organism: Campylobacter rectus (Prokaryotes > Bacteria > Campylobacterota > Campylobacter)
The steps and any description are KEGG's general ones. This genome's genes are matched to them by orthology.
Class: Metabolism > Amino acid metabolism

[Reactions]
2-Hydroxy-6-ketononatrienedioate => 2-Hydroxy-2,4-pentadienoate. 2-Hydroxy-6-ketononatrienedioate + H2O <=> 2-Hydroxy-2,4-pentadienoate + Fumarate (R06789, EC 3.7.1.14). Catalysed by 2-hydroxy-6-oxonona-2,4-dienedioate hydrolase: CRECT_1183.
2-Hydroxy-6-oxonona-2,4-diene-1,9-dioate => Succinate + 2-Hydroxy-2,4-pentadienoate. 2-Hydroxy-2,4-pentadienoate + Succinate <=> 2-Hydroxy-6-oxonona-2,4-diene-1,9-dioate + H2O (R02603, EC 3.7.1.14). Catalysed by 2-hydroxy-6-oxonona-2,4-dienedioate hydrolase: CRECT_1183.
Phenylpyruvate <=> L-Phenylalanine. L-Phenylalanine + 2-Oxoglutarate <=> Phenylpyruvate + L-Glutamate (R00694, EC 2.6.1.1, 2.6.1.9). Catalysed by aspartate aminotransferase: aspB (CRECT_1133); histidinol-phosphate aminotransferase: hisC (CRECT_2083).
D-Phenylalanine <=> Phenylpyruvate. D-Phenylalanine + 2-Oxoglutarate <=> Phenylpyruvate + D-Glutamate (R01582, EC 2.6.1.21). Catalysed by D-alanine transaminase: CRECT_0986.
